Ergothioneine biosynthesis in Amycolatopsis cihanbeyliensis

Class: Amino-acid biosynthesis. Proteins placed by automatic annotation (unreviewed entries).

Member: glutamate--cysteine ligase (EC 6.3.2.2). Genes: egtA (FB471_0444, A0A542DCJ8)
  L-cysteine + L-glutamate + ATP = gamma-L-glutamyl-L-cysteine + ADP + phosphate + H(+) [RHEA:13285]
Member: L-histidine N(alpha)-methyltransferase (EC 2.1.1.44). Genes: egtD (FB471_0441, A0A542DCJ4)
  L-histidine + 3 S-adenosyl-L-methionine = hercynine + 3 S-adenosyl-L-homocysteine + 3 H(+) [RHEA:38471]
Member: gamma-glutamyl hercynylcysteine S-oxide synthase (EC 1.14.99.50). Genes: egtB (FB471_0443, A0A542DCK8)
  gamma-L-glutamyl-L-cysteine + hercynine + O2 = gamma-L-glutamyl-hercynylcysteine S-oxide + H2O [RHEA:42672]
Member: gamma-glutamyl hercynylcysteine S-oxide hydrolase (EC 3.5.1.118). Genes: egtC (FB471_0442, A0A542DCJ1)
  gamma-L-glutamyl-hercynylcysteine S-oxide + H2O = S-(hercyn-2-yl)-L-cysteine S-oxide + L-glutamate [RHEA:42684]
